Organism: Solanum tuberosum
Source: PotatoCyc table of 20230103 (computationally predicted pathway/genome database)

Reaction steps:
1. a phytochelatin + glutathione => a phytochelatin + glycine (EC 2.3.2.15)
   enzyme: phytochelatin synthase, encoded by Soltu.DM.05G021760, Soltu.DM.09G021610, Soltu.DM.12G025610

Genes (3): Soltu.DM.05G021760, Soltu.DM.09G021610, Soltu.DM.12G025610

Pathway name: phytochelatins biosynthesis

Identifier: PWY-6745
Synonyms: biosynthesis of heavy metal-binding ligands
Pathway class: Detoxification
Evidence in the reference record: computational

Summary (from the reference record of this pathway):
Phytochelatins are oligomers of glutathione that function as metal chelators and are vital for heavy metal detoxification by organisms [PMID 19224399]. They are widely distributed among living organisms including fungi, algae, nematodes and higher plants. Phytochelatins are formed by the action of the enzyme phytochelatin synthase [PMID 21369921]. The enzyme mechanism has been studied in detail and it appears that the substrate is glutathione molecules with blocked thiol groups. Increase in the amount of heavy metals leads to glutathione being blocked, which in turn results in increased phytochelatin synthase activity in the cells [PMID 19067014, 19017114]. In higher plants the phytochelatins are transported to the vacuoles for the sequestering of metal ions away from proteins in the cytosol.
